Organism: Brassica oleracea
Source: MapMan bin assignment (PLAZA 5.0)

TNL-mediated (119):
BolC1t01320H, BolC1t01762H, BolC1t01789H, BolC1t03515H, BolC1t04105H, BolC1t05440H, BolC1t05781H, BolC1t05785H, BolC2t06460H, BolC2t06889H, BolC2t06924H, BolC2t06942H, BolC2t07699H, BolC2t08555H, BolC2t09093H, BolC2t10776H, BolC2t10782H, BolC2t10788H, BolC2t10831H, BolC2t10946H, BolC2t11218H, BolC2t11466H, BolC2t11729H, BolC2t11903H, BolC2t12531H,
BolC2t12532H, BolC3t13076H, BolC3t13142H, BolC3t13506H, BolC3t13513H, BolC3t13846H, BolC3t14611H, BolC3t15883H, BolC3t16450H, BolC3t16511H, BolC3t17865H, BolC3t19953H, BolC3t20212H, BolC3t20478H, BolC3t20484H, BolC3t20531H, BolC3t20666H, BolC3t20969H, BolC4t23378H, BolC4t26218H, BolC4t26219H, BolC4t26259H, BolC4t26443H, BolC4t26446H, BolC4t27626H,
BolC4t28019H, BolC5t29526H, BolC5t30302H, BolC5t31058H, BolC5t31066H, BolC5t34314H, BolC5t34947H, BolC6t36932H, BolC6t37182H, BolC6t37185H, BolC6t38561H, BolC6t38565H, BolC6t38567H, BolC6t38569H, BolC6t38571H, BolC6t39108H, BolC6t39758H, BolC6t39759H, BolC6t39760H, BolC6t39761H, BolC6t40332H, BolC7t41430H, BolC7t42764H, BolC7t43322H, BolC7t43336H,
BolC7t43359H, BolC7t43520H, BolC7t43892H, BolC7t43893H, BolC7t44188H, BolC7t44194H, BolC7t45222H, BolC7t45546H, BolC7t45646H, BolC7t45802H, BolC8t49442H, BolC8t49881H, BolC8t50887H, BolC8t51507H, BolC8t51577H, BolC8t51927H, BolC9t54031H, BolC9t54555H, BolC9t54567H, BolC9t54568H, BolC9t54581H, BolC9t54734H, BolC9t54737H, BolC9t54742H, BolC9t54743H,
BolC9t54744H, BolC9t54755H, BolC9t54881H, BolC9t54941H, BolC9t55126H, BolC9t55611H, BolC9t55625H, BolC9t55729H, BolC9t55730H, BolC9t55731H, BolC9t56270H, BolC9t56290H, BolC9t58697H, BolC9t58752H, BolC9t58912H, BolC9t59302H, BolC9t59385H, BolC9t59861H, BolC9t59956H

RIN4-RPM1 immune signalling (7):
BolC8t50581H, BolC4t25372H, BolC4t25908H, BolC3t17726H, BolC7t41371H, BolC7t41569H, BolC1t05573H

Regulatory protein (2):
BolC1t04321H, BolC3t17412H

EDS1-PAD4/SAG101 signalling heterodimers (7):
BolC1t03170H, BolC3t13284H, BolC3t13285H, BolC4t25640H, BolC7t45211H, BolC8t49937H, BolC8t50383H

Co-regulatory protein (1):
BolC2t08156H

Suppressor protein (1):
BolC7t45679H

MapMan bin: External stimuli response > pathogen > effector-triggered immunity (ETI) network
Identifier: 26.9.2
Parent bin: External stimuli response > pathogen
Child terms with annotated genes: External stimuli response > pathogen > effector-triggered immunity (ETI) network > TNL-mediated effector-triggered immunity (119); External stimuli response > pathogen > effector-triggered immunity (ETI) network > RIN4-RPM1 immune signalling (7); External stimuli response > pathogen > effector-triggered immunity (ETI) network > regulatory protein (NDR1) (2); External stimuli response > pathogen > effector-triggered immunity (ETI) network > EDS1-PAD4/SAG101 signalling heterodimers (7); External stimuli response > pathogen > effector-triggered immunity (ETI) network > co-regulatory protein (RAR1) (1); External stimuli response > pathogen > effector-triggered immunity (ETI) network > immunity suppressor protein (SOBER/TIPSY) (1)
